Cell cycle organisation > organelle division > plastid division > FtsZ ring placement > assembly regulator (ARC6)
Anthoceros agrestis, MapMan bin assignment (PLAZA 5.0)

Identifier: 13.6.1.2.5
Parent bin: Cell cycle organisation > organelle division > plastid division > FtsZ ring placement

Genes assigned to this bin (1):
- AagrBONN_evm.TU.Sc2ySwM_228.2424
